Glutathione metabolism in Sutterella wadsworthensis ERR1204055
Subsystem of AGORA2 Sutterella wadsworthensis ERR1204055, a genome-scale metabolic model of Sutterella wadsworthensis ERR1204055, version 2.01. It holds 4 reactions and 5 genes.

1. (5-Glutamyl)-peptide:amino-acid 5-glutamyltransferase (5GLUP5T1), EC 2.3.2.2
   L-3-Cyanoalanine + L-glutamate + proton ⇌ gamma-Glutamyl-beta-cyanoalanine + Water  (cytosol)
   Genes: ERR1204055.contigs.RAST.CDS.2522

2. (5-Glutamyl)-peptide:amino-acid 5-glutamyltransferase (5GLUP5T2), EC 2.3.2.2
   L-3-Cyanoalanine + L-glutamate + 2 proton → gamma-Glutamyl-3-aminopropiononitrile + Carbon dioxide + Water  (cytosol)
   Genes: ERR1204055.contigs.RAST.CDS.2522

3. Alanyl Aminopeptidase (Cys-Gly) (AMPTASECG), EC 3.4.11.1, 3.4.11.2, 3.4.11.23, 3.4.13.-, 3.4.13.18
   L-cysteinylglycine + Water → L-cysteine + Glycine  (cytosol)
   Genes: ERR1204055.contigs.RAST.CDS.1555 or ERR1204055.contigs.RAST.CDS.878 or (ERR1204055.contigs.RAST.CDS.2311 or ERR1204055.contigs.RAST.CDS.1295)

4. Gamma-glutamyltransferase (GGTA), EC 2.3.2.2
   L-cysteinylglycine + L-glutamate → Reduced glutathione + Water  (cytosol)
   Genes: ERR1204055.contigs.RAST.CDS.2522